β-alanine betaine biosynthesis

Organism: Brachypodium distachyon
Source: BrachyCyc Gramene table (computationally predicted pathway/genome database)

Identifier: PWY-4021
Pathway class: Betaine Biosynthesis; Other Amino Acid Degradation
Evidence in the reference record: computational

Summary (from the reference record of this pathway):
General information: Quaternary ammonium compounds (QACs) are produced by many plants, bacteria and marine algae in response to abiotic stresses such as drought, salinity and hypoxia. Most members of the highly stress-tolerant plant family Plumbaginaceae accumulate β-alanine betaine as osmoprotectant. Its potential role in plant tolerance to salinity and hypoxia makes it an interesting target for metabolic engineering. The utilization of another QAC: glycine betaine, was attempted which failed to achieve the expected stress-tolerance in transgenic plants due to the limited availability of the substrate choline required for glycine betaine synthesis. Unlike glycine betaine, β-alanine does not require choline or oxygen for its biosynthesis, and has therefore been suggested to be a better osmoprotectant under saline and hypoxic conditions. Enzymes: The β-alanine betaine biosynthesis pathway in Limonium latifolium requires three rounds of N-methylation, each of which is performed by the same N-methyltransferase encoded by the BANMT1 gene. The enzyme converts each methyl acceptor (β-alanine, N-methyl-β-alanine and N,N-dimethyl-β-alanine) with similar catalytic efficiency [PMID 11457974].

Reaction steps:
1. S-adenosyl-L-methionine + β-alanine => H+ + N-methyl-β-alanine + S-adenosyl-L-homocysteine (EC 2.1.1.49; RXN-6461)
   enzyme: N-methyltransferase activity, encoded by BRADI2G05816, BRADI1G48530
2. S-adenosyl-L-methionine + N-methyl-β-alanine => H+ + N,N-dimethyl-β-alanine + S-adenosyl-L-homocysteine (EC 2.1.1; RXN-6462)
   enzyme: N-methyltransferase activity, encoded by BRADI2G05816, BRADI1G48530
3. S-adenosyl-L-methionine + N,N-dimethyl-β-alanine => H+ + β-alanine betaine + S-adenosyl-L-homocysteine (EC 2.1.1; RXN-6464)
   enzyme: N-methyltransferase activity, encoded by BRADI2G05816, BRADI1G48530

Genes (2): BRADI2G05816, BRADI1G48530
